DNA replication in Pan troglodytes

Class: Genetic information processing. Proteins placed by automatic annotation (unreviewed entries).

Member: ribonucleoside-diphosphate reductase (EC 1.17.4.1). Genes: RRM1 (H2Q2Y0)
  a 2'-deoxyribonucleoside 5'-diphosphate + [thioredoxin]-disulfide + H2O = a ribonucleoside 5'-diphosphate + [thioredoxin]-dithiol [RHEA:23252]
Other members. Genes: RRM1 (K7A9X1)
